A KEGG organism pathway
Organism: Leptotrichia rugosa (Prokaryotes > Bacteria > Fusobacteriota > Leptotrichia)
The steps and any description are KEGG's general ones. This genome's genes are matched to them by orthology.
Only part of this genome's gene assignments is listed here.

Reactions
  Malonyl-CoA + Acyl-carrier protein => Malonyl-[acyl-carrier protein]. Malonyl-CoA + Acyl-carrier protein <=> CoA + Malonyl-[acyl-carrier protein] (R01626, EC 2.3.1.39). Catalysed by [acyl-carrier-protein] S-malonyltransferase: fabD (AB8B22_03815).
  Apo-[acyl-carrier protein] => Acyl-carrier protein. CoA + Apo-[acyl-carrier protein] <=> Adenosine 3',5'-bisphosphate + Acyl-carrier protein (R01625, EC 2.7.8.7). Catalysed by holo-[acyl-carrier protein] synthase: acpS (AB8B22_00520).

This pathway is Mycolic acid biosynthesis - Leptotrichia rugosa.
KEGG pathway lrug00074
Class: Metabolism > Lipid metabolism

Mycolic acids are alpha-alkyl, beta-hydroxy long-chain fatty acids, which are essential components of the cell walls of mycobacteria and related bacteria such as Nocardia and Rhodococcus. The structures of mycolic acids are composed of a meromycolic chain and an alpha-branch. Functional groups and carbon chain lengths vary depending on the genus, species and strain levels of bacteria. Corynebacteria also synthesize mycolic acids, called corynomycolic acids, which are shorter and less modified than mycobacterial mycolic acids. In mycobacteria, the biosynthetic pathway starts with de novo synthesis and elongation of fatty acids by FAS I and FAS II, respectively. FAS II products undergo further elongation, desaturation and modification to produce meromycolic acids, while carboxylation of very-long-chain acyl-CoA further elongated by FAS I yields carboxyacyl-CoA (alpha-branch). Mycolic beta-ketoester formed by condensation of the activated meromycolic chain and the carboxylated acyl chain, upon reduction, leads to the mature mycolate, TMM (trehalose monomycolate). Mycolyltransferase (Ag85) then catalyzes the transfer of a mycolate from TMM to the cell wall arabinogalactan and to other TMMs to form mAGP and TDM (trehalose dimycolate), respectively.
